Protein pupylation in Mycobacterium [tuberculosis] TKK-01-0051

Class: Protein modification. Proteins placed by automatic annotation (unreviewed entries).

Other members. Genes: pafA (K875_03302, A0A051U1A3)
